Lipid metabolism > fatty acid biosynthesis > endoplasmic reticulum-localized fatty acid elongase (FAE) system > very long chain fatty acid elongation > catalytic protein (CER2)
Eucalyptus grandis, MapMan bin assignment (PLAZA 5.0)

Identifier: 5.1.6.2.1
Parent bin: Lipid metabolism > fatty acid biosynthesis > endoplasmic reticulum-localized fatty acid elongase (FAE) system > very long chain fatty acid elongation

Genes assigned to this bin (3):
- LOC104414287 (protein ECERIFERUM 26-like)
- LOC104448028 (protein ECERIFERUM 2)
- LOC104448030 (protein ECERIFERUM 2)
